One subsystem of 701042.4 (emmamglass/ProbioticsAndWomensHealth), a genome-scale metabolic model of Mycobacterium marseillense: 7 reactions and 30 genes.
The model file names no subsystems; reactions are grouped by the subsystem or pathway that their identifiers have in BiGG, VMH, KEGG or MetaCyc, so a group may be only a fragment of its pathway.
Identifiers like mxe:MYXE_09820 are KEGG genes, often of other species, which seem to stand in for this genome's matching genes.

1. Androsta-1,4-Diene-3,17-Dione,Nadh:Oxygen Oxidoreductase (9Alpha-Hydroxylating), EC 1.14.13.142
   1,4-Androstadiene-3,17-dione + NADH + O2 + H+ -> 9alpha-Hydroxyandrosta-1,4-diene-3,17-dione + H2O + NAD  (cytosol)
   Genes: mxe:MYXE_09820 or nod:FOH10_22600 or mfj:MFLOJ_50920 or mpa:MAP_2377 or mmal:CKJ54_18030 or mmal:CKJ54_02640 or mmal:CKJ54_02420 or mcb:Mycch_1592 or salu:DC74_7443 or mmal:CKJ54_16420 or mmal:CKJ54_13075

2. Cholesterol:oxygen oxidoreductase, EC 1.1.3.6
   Cholesterol + O2 -> Cholestenone + H2O2  (cytosol)
   Genes: mmal:CKJ54_20200

3. Cholesterol:Nad+ 3-Oxidoreductase, EC 1.1.1.145, 5.3.3.1
   NAD + Cholesterol <-> NADH + H+ + Cholestenone  (cytosol)
   Genes: mmal:CKJ54_05520

4. 5-androstene-3,17-dione delta5-delta4-isomerase, EC 5.3.3.1
   5-Androstene-3,17-dione <-> Androstenedione  (cytosol)
   Genes: mmal:CKJ54_06510 or hne:HNE_1461 or tcu:Tcur_1249 or mmal:CKJ54_02920 or mmal:CKJ54_05425 or mmal:CKJ54_02650

5. 3-Hydroxy-9,10-Secoandrosta-1,3,5(10)-Triene-9,17-Dione,Fmnh2:Oxygen Oxidoreductase, EC 1.14.14.12
   3-HSA + O2 + FMNH2 -> 3,4-Dihydroxy-9,10-secoandrosta-1,3,5(10)-triene-9,17-dione + H2O + FMN  (cytosol)
   Genes: ssyi:EKG83_18725 or scx:AS200_14360 or msal:DSM43276_00265 or mmal:CKJ54_09595 or mmal:CKJ54_02440 or mmal:CKJ54_12975 or mmal:CKJ54_02425

6. 3,4-Dihydroxy-9,10-Secoandrosta-1,3,5(10)-Triene-9,17-Dione:Oxygen 4,5-Oxidoreductase (Decyclizing), EC 1.13.11.25
   3,4-Dihydroxy-9,10-secoandrosta-1,3,5(10)-triene-9,17-dione + O2 -> 3-Hydroxy-5,9,17-trioxo-4,5:9,10-disecoandrosta-1(10),2-dien-4-oate + H+  (cytosol)
   Genes: mmal:CKJ54_02435 or mmal:CKJ54_12980

7. 4,5:9,10-Diseco-3-Hydroxy-5,9,17-Trioxoandrosta-1(10),2-Diene-4-Oate Hydrolase ( (2Z,4Z)-2-Hydroxyhexa-2,4-Dienoate-Forming), EC 3.7.1.17
   3-Hydroxy-5,9,17-trioxo-4,5:9,10-disecoandrosta-1(10),2-dien-4-oate + H2O -> 3-[(3aS,4S,7aS)-7a-methyl-1,5-dioxo-octahydro-1H-inden-4-yl]propanoate + (2Z,4Z)-2-hydroxyhexa-2,4-dienoate + H+  (cytosol)
   Genes: mmal:CKJ54_02430 or swi:Swit_1827

Subsystem: Steroid degradation